One subsystem of Lelliottia_amnigena_S10_bc10__testmultiplegenomes_RAST_fbamodel_SEED_model (TheMEMOLab/SalmonMicrobialGenomeAtlas_SMGA), a genome-scale metabolic model of Lelliottia amnigena: 18 reactions and 32 genes.
The model file names no subsystems; reactions are grouped by the subsystem or pathway that their identifiers have in BiGG, VMH, KEGG or MetaCyc, so a group may be only a fragment of its pathway.

1. NADPH:NAD+ oxidoreductase (B-specific), EC 1.6.1.1, 1.6.1.2, 1.6.1.3
   NAD + NADPH => NADH + NADP  (cytosol_0)
   Genes: Lelliottia_amnigena_S10_bc10__testmultiplegenomes.RAST.CDS.5063 or Lelliottia_amnigena_S10_bc10__testmultiplegenomes.RAST.CDS.2677 or Lelliottia_amnigena_S10_bc10__testmultiplegenomes.RAST.CDS.5063 or (Lelliottia_amnigena_S10_bc10__testmultiplegenomes.RAST.CDS.5064 or Lelliottia_amnigena_S10_bc10__testmultiplegenomes.RAST.CDS.5065)

2. ATP:NAD+ 2'-phosphotransferase, EC 2.7.1.23
   ATP + NAD <=> NADP + ADP + H+  (cytosol_0)
   Genes: Lelliottia_amnigena_S10_bc10__testmultiplegenomes.RAST.CDS.1502

3. NAD+ phosphohydrolase, EC 3.6.1.22, 3.6.1.9
   H2O + NAD => AMP + 2 H+ + Nicotinamide ribonucleotide  (cytosol_0)
   Genes: Lelliottia_amnigena_S10_bc10__testmultiplegenomes.RAST.CDS.3111

4. Nicotinamide ribonucleotide phosphohydrolase, EC 3.1.3.5
   H2O + Nicotinamide ribonucleotide => Phosphate + N-Ribosylnicotinamide  (cytosol_0)
   Genes: Lelliottia_amnigena_S10_bc10__testmultiplegenomes.RAST.CDS.3165 or (Lelliottia_amnigena_S10_bc10__testmultiplegenomes.RAST.CDS.3973 or Lelliottia_amnigena_S10_bc10__testmultiplegenomes.RAST.CDS.4459 or Lelliottia_amnigena_S10_bc10__testmultiplegenomes.RAST.CDS.4460) or Lelliottia_amnigena_S10_bc10__testmultiplegenomes.RAST.CDS.1703

5. N-Ribosylnicotinamide:orthophosphate ribosyltransferase, EC 2.4.2.1
   Phosphate + N-Ribosylnicotinamide <=> H+ + Nicotinamide + Ribose 1-phosphate  (cytosol_0)
   Genes: Lelliottia_amnigena_S10_bc10__testmultiplegenomes.RAST.CDS.3510 or Lelliottia_amnigena_S10_bc10__testmultiplegenomes.RAST.CDS.3511

6. Nicotinamide amidohydrolase, EC 3.5.1.19, 3.5.1.4
   H2O + Nicotinamide => NH3 + Niacin  (cytosol_0)
   Genes: Lelliottia_amnigena_S10_bc10__testmultiplegenomes.RAST.CDS.4809

7. nicotinic acid mononucleotide pyrophosphorylase, EC 2.4.2.11, 6.3.4.21
   H2O + ATP + PRPP + Niacin => ADP + Phosphate + PPi + H+ + Nicotinate ribonucleotide  (cytosol_0)
   Genes: Lelliottia_amnigena_S10_bc10__testmultiplegenomes.RAST.CDS.4523

8. Nicotinate D-ribonucleotide phosphohydrolase, EC 3.1.3.5
   H2O + Nicotinate ribonucleotide => Phosphate + Nicotinate D-ribonucleoside  (cytosol_0)
   Genes: Lelliottia_amnigena_S10_bc10__testmultiplegenomes.RAST.CDS.1703 or (Lelliottia_amnigena_S10_bc10__testmultiplegenomes.RAST.CDS.4459 or Lelliottia_amnigena_S10_bc10__testmultiplegenomes.RAST.CDS.3973 or Lelliottia_amnigena_S10_bc10__testmultiplegenomes.RAST.CDS.4460) or (Lelliottia_amnigena_S10_bc10__testmultiplegenomes.RAST.CDS.2652 or Lelliottia_amnigena_S10_bc10__testmultiplegenomes.RAST.CDS.2651 or Lelliottia_amnigena_S10_bc10__testmultiplegenomes.RAST.CDS.1703 or Lelliottia_amnigena_S10_bc10__testmultiplegenomes.RAST.CDS.1340)

9. Nicotinate D-ribonucleoside:orthophosphate ribosyltransferase, EC 2.4.2.1
   Phosphate + Nicotinate D-ribonucleoside <=> H+ + Niacin + Ribose 1-phosphate  (cytosol_0)
   Genes: Lelliottia_amnigena_S10_bc10__testmultiplegenomes.RAST.CDS.3510 or Lelliottia_amnigena_S10_bc10__testmultiplegenomes.RAST.CDS.3511

10. Nicotinate D ribonucleotide diphosphate phosphoribosyltransferase, EC 2.4.2.11
   PPi + Nicotinate ribonucleotide <=> PRPP + Niacin  (cytosol_0)
   Genes: Lelliottia_amnigena_S10_bc10__testmultiplegenomes.RAST.CDS.4523

11. Nicotinate nucleotide pyrophosphate phosphoribosyltransferase carboxylating, EC 2.4.2.19
   H+ + PRPP + Quinolinate => CO2 + PPi + Nicotinate ribonucleotide  (cytosol_0)
   Genes: Lelliottia_amnigena_S10_bc10__testmultiplegenomes.RAST.CDS.3641 or Lelliottia_amnigena_S10_bc10__testmultiplegenomes.RAST.CDS.3642

12. Nicotinamide-D-ribonucleotide amidohydrolase, EC 3.5.1.42
   H2O + Nicotinamide ribonucleotide <=> NH3 + Nicotinate ribonucleotide  (cytosol_0)
   Genes: Lelliottia_amnigena_S10_bc10__testmultiplegenomes.RAST.CDS.1604 or Lelliottia_amnigena_S10_bc10__testmultiplegenomes.RAST.CDS.1651

13. ATP:nicotinamide-nucleotide adenylyltransferase, EC 2.7.7.1, 2.7.7.18
   ATP + Nicotinate ribonucleotide <=> PPi + Deamido-NAD  (cytosol_0)
   Genes: Lelliottia_amnigena_S10_bc10__testmultiplegenomes.RAST.CDS.4193 or Lelliottia_amnigena_S10_bc10__testmultiplegenomes.RAST.CDS.4194

14. deamido NAD plus ammonia ligase AMP forming, EC 6.3.1.5, 6.3.5.1
   ATP + NH3 + Deamido-NAD => NAD + PPi + AMP + 2 H+  (cytosol_0)
   Genes: Lelliottia_amnigena_S10_bc10__testmultiplegenomes.RAST.CDS.4843

15. ATP:N-ribosylnicotinamide 5'-phosphotransferase, EC 2.7.1.22
   ATP + N-Ribosylnicotinamide => ADP + H+ + Nicotinamide ribonucleotide  (cytosol_0)
   Genes: Lelliottia_amnigena_S10_bc10__testmultiplegenomes.RAST.CDS.3520 or Lelliottia_amnigena_S10_bc10__testmultiplegenomes.RAST.CDS.3518 or Lelliottia_amnigena_S10_bc10__testmultiplegenomes.RAST.CDS.3519

16. ATP:nicotinamide-nucleotide adenylyltransferase, EC 2.7.7.1, 2.7.7.18
   ATP + Nicotinamide ribonucleotide => NAD + PPi  (cytosol_0)
   Genes: (Lelliottia_amnigena_S10_bc10__testmultiplegenomes.RAST.CDS.3520 or Lelliottia_amnigena_S10_bc10__testmultiplegenomes.RAST.CDS.3518 or Lelliottia_amnigena_S10_bc10__testmultiplegenomes.RAST.CDS.3519) or (Lelliottia_amnigena_S10_bc10__testmultiplegenomes.RAST.CDS.4193 or Lelliottia_amnigena_S10_bc10__testmultiplegenomes.RAST.CDS.4194)

17. L aspartate oxygen oxidoreductase, EC 1.4.3.16
   O2 + L-Aspartate => H2O2 + H+ + Iminoaspartate  (cytosol_0)
   Genes: Lelliottia_amnigena_S10_bc10__testmultiplegenomes.RAST.CDS.1442 or Lelliottia_amnigena_S10_bc10__testmultiplegenomes.RAST.CDS.1441 or Lelliottia_amnigena_S10_bc10__testmultiplegenomes.RAST.CDS.1443

18. glycerone phosphate iminosuccinate alkyltransferase cyclizing, EC 2.5.1.72
   Glycerone-phosphate + Iminoaspartate => 2 H2O + Phosphate + Quinolinate  (cytosol_0)
   Genes: Lelliottia_amnigena_S10_bc10__testmultiplegenomes.RAST.CDS.4278

Genes: Lelliottia_amnigena_S10_bc10__testmultiplegenomes.RAST.CDS.5063, Lelliottia_amnigena_S10_bc10__testmultiplegenomes.RAST.CDS.2677, Lelliottia_amnigena_S10_bc10__testmultiplegenomes.RAST.CDS.5064, Lelliottia_amnigena_S10_bc10__testmultiplegenomes.RAST.CDS.5065, Lelliottia_amnigena_S10_bc10__testmultiplegenomes.RAST.CDS.1502, Lelliottia_amnigena_S10_bc10__testmultiplegenomes.RAST.CDS.4278, Lelliottia_amnigena_S10_bc10__testmultiplegenomes.RAST.CDS.1703, Lelliottia_amnigena_S10_bc10__testmultiplegenomes.RAST.CDS.4459, Lelliottia_amnigena_S10_bc10__testmultiplegenomes.RAST.CDS.3973, Lelliottia_amnigena_S10_bc10__testmultiplegenomes.RAST.CDS.4460, Lelliottia_amnigena_S10_bc10__testmultiplegenomes.RAST.CDS.2652, Lelliottia_amnigena_S10_bc10__testmultiplegenomes.RAST.CDS.2651, Lelliottia_amnigena_S10_bc10__testmultiplegenomes.RAST.CDS.1340, Lelliottia_amnigena_S10_bc10__testmultiplegenomes.RAST.CDS.3165, Lelliottia_amnigena_S10_bc10__testmultiplegenomes.RAST.CDS.1604, Lelliottia_amnigena_S10_bc10__testmultiplegenomes.RAST.CDS.1651, Lelliottia_amnigena_S10_bc10__testmultiplegenomes.RAST.CDS.3641, Lelliottia_amnigena_S10_bc10__testmultiplegenomes.RAST.CDS.3642, Lelliottia_amnigena_S10_bc10__testmultiplegenomes.RAST.CDS.4809, Lelliottia_amnigena_S10_bc10__testmultiplegenomes.RAST.CDS.4193, Lelliottia_amnigena_S10_bc10__testmultiplegenomes.RAST.CDS.4194, Lelliottia_amnigena_S10_bc10__testmultiplegenomes.RAST.CDS.3510, Lelliottia_amnigena_S10_bc10__testmultiplegenomes.RAST.CDS.3511, Lelliottia_amnigena_S10_bc10__testmultiplegenomes.RAST.CDS.3520, Lelliottia_amnigena_S10_bc10__testmultiplegenomes.RAST.CDS.3518, Lelliottia_amnigena_S10_bc10__testmultiplegenomes.RAST.CDS.3519, Lelliottia_amnigena_S10_bc10__testmultiplegenomes.RAST.CDS.4523, Lelliottia_amnigena_S10_bc10__testmultiplegenomes.RAST.CDS.3111, Lelliottia_amnigena_S10_bc10__testmultiplegenomes.RAST.CDS.1442, Lelliottia_amnigena_S10_bc10__testmultiplegenomes.RAST.CDS.1441, Lelliottia_amnigena_S10_bc10__testmultiplegenomes.RAST.CDS.1443, Lelliottia_amnigena_S10_bc10__testmultiplegenomes.RAST.CDS.4843

Subsystem: Nicotinate and nicotinamide metabolism